A KEGG organism pathway
Organism: Arachis ipaensis (Eukaryotes > Plants > Eudicots > Pea family)
Projected from a reference pathway through KEGG orthologs, so not all of it need apply to this organism.

Reaction sequence 1:
1) Ethanolamine => Ethanolamine phosphate. ATP + Ethanolamine <=> ADP + Ethanolamine phosphate (R01468, EC 2.7.1.82). Catalysed by ethanolamine kinase: 107643884, 107622957; choline/ethanolamine kinase: 107611575, 107644983, CK1 (107617928), 107622382.
2) Ethanolamine phosphate => CDP-ethanolamine. CTP + Ethanolamine phosphate <=> Diphosphate + CDP-ethanolamine (R02038, EC 2.7.7.14). Catalysed by ethanolamine-phosphate cytidylyltransferase: 107630647, PECT1 (107639759), 107644494.
3) CDP-ethanolamine => Phosphatidylethanolamine. CDP-ethanolamine + 1,2-Diacyl-sn-glycerol <=> CMP + Phosphatidylethanolamine (R02057, EC 2.7.8.1). Catalysed by ethanolaminephosphotransferase: 107628107, 107643759.

Reaction sequence 2 (genes listed for only part of it):
1) Choline => Choline phosphate. ATP + Choline <=> ADP + Choline phosphate (R01021, EC 2.7.1.32). Catalysed by choline/ethanolamine kinase: 107611575, 107644983, CK1, 107622382.
2) Choline phosphate => CDP-choline. CTP + Choline phosphate <=> Diphosphate + CDP-choline (R01890, EC 2.7.7.15). Catalysed by choline-phosphate cytidylyltransferase: 107639110, 107638309, 107608901.
3) CDP-choline => Phosphatidylcholine. Reaction R01321. No gene is listed for this step.

Reaction sequence 3 (genes listed for only part of it):
1) Phosphatidate => CDP-diacylglycerol. CTP + Phosphatidate <=> Diphosphate + CDP-diacylglycerol (R01799, EC 2.7.7.41). Catalysed by phosphatidate cytidylyltransferase: 107638679, 107609520, CDS4 (107642946).
2) CDP-diacylglycerol => Phosphatidylserine. Reaction R01800. No gene is listed for this step.
3) Phosphatidylserine => Phosphatidylethanolamine. Phosphatidylserine <=> Phosphatidylethanolamine + CO2 (R02055, EC 4.1.1.65). Catalysed by phosphatidylserine decarboxylase: 107622955, PSD1 (107643054).

Further reactions:
Phosphatidyl-N-methylethanolamine => Phosphatidyl-N-dimethylethanolamine. S-Adenosyl-L-methionine + Phosphatidyl-N-methylethanolamine <=> S-Adenosyl-L-homocysteine + Phosphatidyl-N-dimethylethanolamine (R03424, EC 2.1.1.71). Catalysed by phosphatidyl-N-methylethanolamine N-methyltransferase: PLMT (107618472).
Phosphatidyl-N-dimethylethanolamine => Phosphatidylcholine. S-Adenosyl-L-methionine + Phosphatidyl-N-dimethylethanolamine <=> S-Adenosyl-L-homocysteine + Phosphatidylcholine (R01320, EC 2.1.1.71). Catalysed by phosphatidyl-N-methylethanolamine N-methyltransferase: PLMT.
Phosphatidylcholine => Phosphatidate. Phosphatidylcholine + H2O <=> Phosphatidate + Choline (R01310, EC 3.1.4.4). Catalysed by phospholipase D1/2: PLDDELTA (107642538), 107639028, 107614526, PLDEPSILON (107612704), 107617626, 107618309, 107607504, 107627883, PLDP1 (107614510), 107637512, 107639808, 107615403, 107642976, 107614887, 107623589, 107632748, 107633570, 107634518, 107635449, 107631728; phospholipase D3/4: 107621651.
Phosphatidate => 1,2-Diacyl-sn-glycerol. Phosphatidate + H2O <=> 1,2-Diacyl-sn-glycerol + Orthophosphate (R02239, EC 3.1.3.4). Catalysed by phosphatidate phosphatase LPIN: 107605677, 107648702, PAH2 (107605829), 107625220; diacylglycerol diphosphate phosphatase / phosphatidate phosphatase: 107646874, 107635693, 107618621, 107619109.
1,2-Diacyl-sn-glycerol => Phosphatidate. ATP + 1,2-Diacyl-sn-glycerol <=> ADP + Phosphatidate (R02240, EC 2.7.1.107). Catalysed by diacylglycerol kinase (ATP): 107632782, 107634326, DGK1 (107634309), 107634255, 107612876, DGK2 (107630910), DGK4 (107641928).
Phosphatidylcholine => Choline phosphate + 1,2-Diacyl-sn-glycerol. Phosphatidylcholine + H2O <=> 1,2-Diacyl-sn-glycerol + Choline phosphate (R01312, EC 3.1.4.3). Catalysed by phospholipase C: NPC6 (107613781), NPC2 (107638361), NPC1 (107607629), 107617456, 107619467.
Phosphatidylcholine => 1-Acyl-sn-glycero-3-phosphocholine. Phosphatidylcholine + H2O <=> 1-Acyl-sn-glycero-3-phosphocholine + Fatty acid (R01315, EC 3.1.1.4). Catalysed by secretory phospholipase A2: PLA2-ALPHA (107644492); TAG lipase / steryl ester hydrolase / phospholipase A2 / LPA acyltransferase: 107645532, 107625403.
1-Acyl-sn-glycero-3-phosphocholine => Phosphatidylcholine. Acyl-CoA + 1-Acyl-sn-glycero-3-phosphocholine <=> CoA + Phosphatidylcholine (R01318, EC 2.3.1.23). Catalysed by lysophosphatidylcholine acyltransferase / lyso-PAF acetyltransferase: 107610149, 107626027, 107637025; lysophospholipid acyltransferase: 107642965, 107618163.
Phosphatidylcholine => 2-Acyl-sn-glycero-3-phosphocholine. Phosphatidylcholine + H2O <=> 2-Acyl-sn-glycero-3-phosphocholine + Fatty acid (R01316, EC 3.1.1.32). Catalysed by phospholipase A1: 107637224, 107637225, 107637230, 107617050; phospholipase A1: LCAT3 (107635175), 107639285.
sn-Glycero-3-phosphocholine => sn-Glycerol 3-phosphate + Choline. sn-Glycero-3-phosphocholine + H2O <=> Choline + sn-Glycerol 3-phosphate (R01030, EC 3.1.4.46). Catalysed by glycerophosphoryl diester phosphodiesterase: GDPD6 (107634590); glycerophosphodiester phosphodiesterase: 107605647, SRG3 (107604989).
sn-Glycerol 3-phosphate <=> Glycerone phosphate. sn-Glycerol 3-phosphate + NAD+ <=> Glycerone phosphate + NADH + H+ (R00842, EC 1.1.1.8). Catalysed by glycerol-3-phosphate dehydrogenase (NAD+): GPDHC1 (107645508), 107619022, 107629654, 107647463, 107625422, GLY1 (107609970).
1-Acyl-sn-glycerol 3-phosphate => Phosphatidate. Phosphatidate + CoA <=> 1-Acyl-sn-glycerol 3-phosphate + Acyl-CoA (R02241, EC 2.3.1.51). Catalysed by 1-acyl-sn-glycerol-3-phosphate acyltransferase: 107613393, 107623263; lysocardiolipin and lysophospholipid acyltransferase: LPAT5 (107628921), LPAT4 (107605728); lysophospholipid acyltransferase: 107642965, 107618163; lysophosphatidic acid acyltransferase / lysophosphatidylinositol acyltransferase: 107613324, 107625461, LPAT2 (107645453); TAG lipase / steryl ester hydrolase / phospholipase A2 / LPA acyltransferase: 107645532, 107625403.
sn-Glycerol 3-phosphate <=> Glycerone phosphate. sn-Glycerol 3-phosphate + FAD <=> Glycerone phosphate + FADH2 (R00848, EC 1.1.5.3). Catalysed by glycerol-3-phosphate dehydrogenase: 107625358, 107618897.
sn-Glycerol 3-phosphate => 1-Acyl-sn-glycerol 3-phosphate. sn-Glycerol 3-phosphate + Acyl-CoA <=> 1-Acyl-sn-glycerol 3-phosphate + CoA (R00851, EC 2.3.1.15). Catalysed by glycerol-3-phosphate O-acyltransferase: ATS1 (107642356); glycerol-3-phosphate O-acyltransferase 3/4: 107639126; glycerol-3-phosphate acyltransferase: 107648044, 107631282, 107608070, 107616609, 107621488, 107639487, GPAT1 (107606495), 107610126, 107625724.
CDP-glycerol => sn-Glycerol 3-phosphate. CDP-glycerol + H2O <=> CMP + sn-Glycerol 3-phosphate (R00855, EC 3.6.1.16). Catalysed by manganese-dependent ADP-ribose/CDP-alcohol diphosphatase: 107629382, 107631189.
Acyl-CoA + sn-Glycerol 3-phosphate => 2-Acyl-sn-glycerol 3-phosphate. sn-Glycerol 3-phosphate + Acyl-CoA <=> 2-Acyl-sn-glycerol 3-phosphate + CoA (R06872, EC 2.3.1.198). Catalysed by glycerol-3-phosphate acyltransferase: 107648044, 107631282, 107608070, 107616609, 107621488, 107639487, GPAT1, 107610126, 107625724.
Phosphatidylserine => 2-Acyl-sn-glycero-3-phosphoserine. Phosphatidylserine + H2O <=> 2-Acyl-sn-glycero-3-phosphoserine + Fatty acid (R04034, EC 3.1.1.32). Catalysed by phospholipase A1: 107637224, 107637225, 107637230, 107617050; phospholipase A1: LCAT3, 107639285.
2-Acyl-sn-glycero-3-phosphocholine => sn-Glycero-3-phosphocholine. 2-Acyl-sn-glycero-3-phosphocholine + H2O <=> sn-Glycero-3-phosphocholine + Fatty acid (R02747, EC 3.1.1.5). Catalysed by lysophospholipase II: 107612672, 107643881, 107614658, 107611901.
Phosphatidylethanolamine => Phosphatidate. Phosphatidylethanolamine + H2O <=> Ethanolamine + Phosphatidate (R02051, EC 3.1.4.4). Catalysed by phospholipase D1/2: PLDDELTA, 107639028, 107614526, PLDEPSILON, 107617626, 107618309, 107607504, 107627883, PLDP1, 107637512, 107639808, 107615403, 107642976, 107614887, 107623589, 107632748, 107633570, 107634518, 107635449, 107631728; phospholipase D3/4: 107621651.
Phosphatidylethanolamine => Ethanolamine phosphate + 1,2-Diacyl-sn-glycerol. Phosphatidylethanolamine + H2O <=> 1,2-Diacyl-sn-glycerol + Ethanolamine phosphate (R02052, EC 3.1.4.3). Catalysed by phospholipase C: NPC6, NPC2, NPC1, 107617456, 107619467.
Ethanolamine phosphate => N-Methylethanolamine phosphate. S-Adenosyl-L-methionine + Ethanolamine phosphate <=> S-Adenosyl-L-homocysteine + N-Methylethanolamine phosphate (R02037, EC 2.1.1.103). Catalysed by phosphoethanolamine N-methyltransferase: 107644191, 107631749.
N-Methylethanolamine phosphate => Phosphodimethylethanolamine. S-Adenosyl-L-methionine + N-Methylethanolamine phosphate <=> S-Adenosyl-L-homocysteine + Phosphodimethylethanolamine (R06868, EC 2.1.1.103). Catalysed by phosphoethanolamine N-methyltransferase: 107644191, 107631749.
Phosphodimethylethanolamine => Choline phosphate. S-Adenosyl-L-methionine + Phosphodimethylethanolamine <=> S-Adenosyl-L-homocysteine + Choline phosphate (R06869, EC 2.1.1.103). Catalysed by phosphoethanolamine N-methyltransferase: 107644191, 107631749.
Phosphatidylethanolamine => 1-Acyl-sn-glycero-3-phosphoethanolamine. Phosphatidylethanolamine + H2O <=> 1-Acyl-sn-glycero-3-phosphoethanolamine + Fatty acid (R02053, EC 3.1.1.4). Catalysed by secretory phospholipase A2: PLA2-ALPHA; TAG lipase / steryl ester hydrolase / phospholipase A2 / LPA acyltransferase: 107645532, 107625403.
sn-Glycero-3-phosphoethanolamine => Ethanolamine + sn-Glycerol 3-phosphate. sn-Glycero-3-phosphoethanolamine + H2O <=> Ethanolamine + sn-Glycerol 3-phosphate (R01470, EC 3.1.4.46). Catalysed by glycerophosphoryl diester phosphodiesterase: GDPD6; glycerophosphodiester phosphodiesterase: 107605647, SRG3.
1-Acyl-sn-glycero-3-phosphoethanolamine => Phosphatidylethanolamine. Phosphatidylethanolamine + CoA <=> 1-Acyl-sn-glycero-3-phosphoethanolamine + Acyl-CoA (R04480, EC 2.3.1.23). Catalysed by lysophospholipid acyltransferase: 107642965, 107618163.
Phosphatidylethanolamine => 2-Acyl-sn-glycero-3-phosphoethanolamine. Phosphatidylethanolamine + H2O <=> 2-Acyl-sn-glycero-3-phosphoethanolamine + Fatty acid (R02054, EC 3.1.1.32). Catalysed by phospholipase A1: 107637224, 107637225, 107637230, 107617050; phospholipase A1: LCAT3, 107639285.
2-Acyl-sn-glycero-3-phosphoethanolamine => sn-Glycero-3-phosphoethanolamine. 2-Acyl-sn-glycero-3-phosphoethanolamine + H2O <=> Fatty acid + sn-Glycero-3-phosphoethanolamine (R03417, EC 3.1.1.5). Catalysed by lysophospholipase II: 107612672, 107643881, 107614658, 107611901.
Phosphatidylethanolamine => Phosphatidylserine. Phosphatidylethanolamine + L-Serine <=> Phosphatidylserine + Ethanolamine (R07376, EC 2.7.8.29). Catalysed by phosphatidylserine synthase 2: PSS1 (107618369).
CDP-diacylglycerol => Phosphatidylglycerophosphate. CDP-diacylglycerol + sn-Glycerol 3-phosphate <=> CMP + Phosphatidylglycerophosphate (R01801, EC 2.7.8.5). Catalysed by CDP-diacylglycerol---glycerol-3-phosphate 3-phosphatidyltransferase: 107619139.
Phosphatidylglycerophosphate => Phosphatidylglycerol. Phosphatidylglycerophosphate + H2O <=> Phosphatidylglycerol + Orthophosphate (R02029, EC 3.1.3.27). Catalysed by phosphatidylglycerophosphatase: 107643970.
Phosphatidylglycerol => 1,2-Diacyl-sn-glycerol + 1,2-Diacyl-sn-glycerol. Phosphatidylglycerol + H2O <=> 1,2-Diacyl-sn-glycerol + sn-Glycerol 3-phosphate (R02027, EC 3.1.4.3). Catalysed by phospholipase C: NPC6, NPC2, NPC1, 107617456, 107619467.
CDP-diacylglycerol + Phosphatidylglycerol => Cardiolipin. Phosphatidylglycerol + CDP-diacylglycerol <=> Cardiolipin + CMP (R02030, EC 2.7.8.41). Catalysed by cardiolipin synthase (CMP-forming): 107639779, 107637298.
Monolysocardiolipin => Cardiolipin. Acyl-CoA + Monolysocardiolipin <=> CoA + Cardiolipin (R09037, EC 2.3.1.-). Catalysed by monolysocardiolipin acyltransferase: 107623928, 107645914; lysocardiolipin and lysophospholipid acyltransferase: LPAT5, LPAT4.
CDP-diacylglycerol => 1-Phosphatidyl-D-myo-inositol. CDP-diacylglycerol + myo-Inositol <=> CMP + 1-Phosphatidyl-D-myo-inositol (R01802, EC 2.7.8.11). Catalysed by CDP-diacylglycerol--inositol 3-phosphatidyltransferase: 107632117, 107628788.
1-Acylglycerophosphoinositol => 1-Phosphatidyl-D-myo-inositol. Acyl-CoA + 1-Acylglycerophosphoinositol <=> CoA + 1-Phosphatidyl-D-myo-inositol (R09034, EC 2.3.1.-). Catalysed by lysocardiolipin and lysophospholipid acyltransferase: LPAT5, LPAT4; lysophospholipid acyltransferase: 107642965, 107618163; lysophosphatidic acid acyltransferase / lysophosphatidylinositol acyltransferase: 107613324, 107625461, LPAT2.
1-Acyl-sn-glycero-3-phosphoserine => Phosphatidylserine. Acyl-CoA + 1-Acyl-sn-glycero-3-phosphoserine <=> CoA + Phosphatidylserine (R09035, EC 2.3.1.-). Catalysed by lysophospholipid acyltransferase: 107642965, 107618163.
1-Acyl-sn-glycero-3-phosphoglycerol => Phosphatidylglycerol. Acyl-CoA + 1-Acyl-sn-glycero-3-phosphoglycerol <=> CoA + Phosphatidylglycerol (R09036, EC 2.3.1.-). Catalysed by lysophosphatidylcholine acyltransferase / lyso-PAF acetyltransferase: 107610149, 107626027, 107637025; lysocardiolipin and lysophospholipid acyltransferase: LPAT5, LPAT4; lysophospholipid acyltransferase: 107642965, 107618163.
L-Serine => Ethanolamine. L-Serine <=> Ethanolamine + CO2 (R12757, EC 4.1.1.-). Catalysed by serine decarboxylase: 107616806, 110271656, 107616288, 107611521, 107622945, 107627623, 107631601, 107616290, 107616795, 107615852, 107617635, 107641487.

The pathway described above: Glycerophospholipid metabolism - Arachis ipaensis
KEGG pathway aip00564
Class: Metabolism > Lipid metabolism

Modules complete in this genome:
Phosphatidylethanolamine (PE) biosynthesis, ethanolamine => PE (M00092)
